One subsystem of EMBL GEMs Arthrobacter subterraneus NP 1H, a genome-scale metabolic model of Arthrobacter subterraneus NP 1H: 62 reactions and 16 genes.
The model file names no subsystems; reactions are grouped by the subsystem or pathway that their identifiers have in BiGG, VMH, KEGG or MetaCyc, so a group may be only a fragment of its pathway.

reaction | equation | compartment | EC | gene rule | PMID
2-acyl-glycerophospho-ethanolamine acyltransferase (n-C12:0) | 2-Acyl-sn-glycero-3-phosphoethanolamine (n-C12:0) + ATP + Dodecanoate (n-C12:0) → AMP + Phosphatidylethanolamine (didodecanoyl, n-C12:0) + Diphosphate | cytosol | - | - | -
2-acyl-glycerophospho-ethanolamine acyltransferase (n-C14:0) | 2-Acyl-sn-glycero-3-phosphoethanolamine (n-C14:0) + ATP + Tetradecanoate (n-C14:0) → AMP + Phosphatidylethanolamine (ditetradecanoyl, n-C14:0) + Diphosphate | cytosol | - | - | -
2-acyl-glycerophospho-ethanolamine acyltransferase (n-C14:1) | 2-Acyl-sn-glycero-3-phosphoethanolamine (n-C14:1) + ATP + Tetradecenoate (n-C14:1) → AMP + Phosphatidylethanolamine (ditetradec-7-enoyl, n-C14:1) + Diphosphate | cytosol | - | - | -
2-acyl-glycerophospho-ethanolamine acyltransferase (n-C16:1) | 2-Acyl-sn-glycero-3-phosphoethanolamine (n-C16:1) + ATP + Hexadecenoate (n-C16:1) → AMP + Phosphatidylethanolamine (dihexadec-9enoyl, n-C16:1) + Diphosphate | cytosol | - | - | -
2-acyl-glycerophospho-glycerol acyltransferase (n-C14:1) | 2-Acyl-sn-glycero-3-phosphoglycerol (n-C14:1) + ATP + Tetradecenoate (n-C14:1) → AMP + Phosphatidylglycerol (ditetradec-7-enoyl, n-C14:1) + Diphosphate | cytosol | - | - | -
Acyl-(acyl carrier protein):phosphate acyltransferase (C18:1) | H+ + Cis-octadec-11-enoyl-[acyl-carrier protein] (n-C18:1) + Phosphate → Acyl carrier protein + Octadecanoyl-phosphate (n-C18:1) | cytosol | - | - | -
Acylphosphatase (C18:1) | H2O + Octadecanoyl-phosphate (n-C18:1) → 2 H+ + Octadecenoate (n-C18:1) + Phosphate | cytosol | - | WP_090584450.1 | -
2-acyl-glycerophospho-ethanolamine acyltransferase (n-C18:1) | 2-Acyl-sn-glycero-3-phosphoethanolamine (n-C18:1) + ATP + Octadecenoate (n-C18:1) → AMP + Phosphatidylethanolamine (dioctadec-11-enoyl, n-C18:1) + Diphosphate | cytosol | - | - | -
Aldose reductase (acetol) | Acetol + H+ + NADH → (R)-Propane-1,2-diol + NAD+ | cytosol | - | WP_090585621.1 | -
Diacylglycerol kinase (n-C12:0) | 1,2-Diacyl-sn-glycerol (didodecanoyl, n-C12:0) + ATP → ADP + H+ + 1,2-didodecanoyl-sn-glycerol 3-phosphate | cytosol | - | WP_090586273.1 | -
CDP-diacylglycerol synthetase (n-C12:0) | CTP + H+ + 1,2-didodecanoyl-sn-glycerol 3-phosphate → CDP-1,2-didodecanoylglycerol + Diphosphate | cytosol | 2.7.7.41 | - | -
Phosphatidylglycerol synthase (n-C12:0) | CDP-1,2-didodecanoylglycerol + Glycerol 3-phosphate → CMP + H+ + Phosphatidylglycerophosphate (didodecanoyl, n-C12:0) | cytosol | 2.7.8.5 | WP_084033728.1 | -
Phosphatidylglycerol phosphate phosphatase (n-C14:0) | H2O + Phosphatidylglycerophosphate (didodecanoyl, n-C12:0) → Phosphatidylglycerol (didodecanoyl, n-C12:0) + Phosphate | cytosol | 3.1.3.27 | - | -
Diacylglycerol kinase (n-C14:0) | 1,2-Diacyl-sn-glycerol (ditetradecanoyl, n-C14:0) + ATP → ADP + H+ + 1,2-ditetradecanoyl-sn-glycerol 3-phosphate | cytosol | - | WP_090586273.1 | -
CDP-diacylglycerol synthetase (n-C14:0) | CTP + H+ + 1,2-ditetradecanoyl-sn-glycerol 3-phosphate → CDP-1,2-ditetradecanoylglycerol + Diphosphate | cytosol | 2.7.7.41 | - | -
Phosphatidylglycerol synthase (n-C14:0) | CDP-1,2-ditetradecanoylglycerol + Glycerol 3-phosphate → CMP + H+ + Phosphatidylglycerophosphate (ditetradecanoyl, n-C14:0) | cytosol | - | WP_084033728.1 | -
Phosphatidylglycerol phosphate phosphatase (n-C14:0) | H2O + Phosphatidylglycerophosphate (ditetradecanoyl, n-C14:0) → Phosphatidylglycerol (ditetradecanoyl, n-C14:0) + Phosphate | cytosol | - | - | -
Diacylglycerol kinase (n-C14:1) | 1,2-Diacyl-sn-glycerol (ditetradec-7-enoyl, n-C14:1) + ATP → ADP + H+ + 1,2-ditetradec-7-enoyl-sn-glycerol 3-phosphate | cytosol | - | WP_090586273.1 | -
Diacylglycerol kinase (n-C16:0) | 1,2-Diacyl-sn-glycerol (dihexadecanoyl, n-C16:0) + ATP → ADP + H+ + 1,2-dihexadecanoyl-sn-glycerol 3-phosphate | cytosol | 2.7.1.107 | WP_090586273.1 | -
CDP-diacylglycerol synthetase (n-C16:0) | CTP + H+ + 1,2-dihexadecanoyl-sn-glycerol 3-phosphate → CDP-1,2-dihexadecanoylglycerol + Diphosphate | cytosol | 2.7.7.41 | WP_090585372.1 | -
CDPPT160 | CDP-1,2-dihexadecanoylglycerol + Myo-Inositol → CMP + H+ + Phosphatidyl 1D myo inositol | cytosol | - | WP_090584553.1 | -
Phosphatidylglycerol synthase (n-C16:0) | CDP-1,2-dihexadecanoylglycerol + Glycerol 3-phosphate → CMP + H+ + Phosphatidylglycerophosphate (dihexadecanoyl, n-C16:0) | cytosol | 2.7.8.5 | WP_084033728.1 or WP_090585287.1 | -
Phosphatidylserine syntase (n-C16:0) | CDP-1,2-dihexadecanoylglycerol + L-Serine → CMP + H+ + Phosphatidylserine (dihexadecanoyl, n-C16:0) | cytosol | 2.7.8.8 | - | -
Phosphatidylserine decarboxylase (n-C16:0) | H+ + Phosphatidylserine (dihexadecanoyl, n-C16:0) → CO2 + Phosphatidylethanolamine (dihexadecanoyl, n-C16:0) | cytosol | 4.1.1.65 | - | -
Diacylglycerol kinase (n-C16:1) | 1,2-Diacyl-sn-glycerol (dihexadec-9-enoyl, n-C16:1) + ATP → ADP + H+ + 1,2-dihexadec-9-enoyl-sn-glycerol 3-phosphate | cytosol | - | WP_090586273.1 | -
CDP-diacylglycerol synthetase (n-C16:1) | CTP + H+ + 1,2-dihexadec-9-enoyl-sn-glycerol 3-phosphate → CDP-1,2-dihexadec-9-enoylglycerol + Diphosphate | cytosol | 2.7.7.41 | - | -
Phosphatidylglycerol synthase (n-C16:1) | CDP-1,2-dihexadec-9-enoylglycerol + Glycerol 3-phosphate → CMP + H+ + Phosphatidylglycerophosphate (dihexadec-9-enoyl, n-C16:1) | cytosol | 2.7.8.5 | WP_084033728.1 | -
Phosphatidylglycerol phosphate phosphatase (n-C16:1) | H2O + Phosphatidylglycerophosphate (dihexadec-9-enoyl, n-C16:1) → Phosphatidylglycerol (dihexadec-9-enoyl, n-C16:1) + Phosphate | cytosol | 3.1.3.27 | - | -
Lysophospholipase L2 (2-acylglycerophosphoethanolamine, n-C16:0) | 2-Acyl-sn-glycero-3-phosphoethanolamine (n-C16:0) + H2O → Sn-Glycero-3-phosphoethanolamine + H+ + Hexadecanoate (n-C16:0) | cytosol | 3.1.1.5 | WP_090587759.1 | -
Glycerophosphodiester phosphodiesterase (Glycerophosphoethanolamine) | Sn-Glycero-3-phosphoethanolamine + H2O → Ethanolamine + Glycerol 3-phosphate + H+ | cytosol | 3.1.4.46 | WP_090585626.1 or WP_090586314.1 or WP_090587626.1 | -
Glycerol-3-phosphate acyltransferase (C16:0) | Glycerol 3-phosphate + Palmitoyl-ACP (n-C16:0ACP) → 1-hexadecanoyl-sn-glycerol 3-phosphate + Acyl carrier protein | cytosol | 2.3.1.15 | - | -
1-hexadecanoyl-sn-glycerol 3-phosphate O-acyltransferase (n-C16:0) | 1-hexadecanoyl-sn-glycerol 3-phosphate + Palmitoyl-ACP (n-C16:0ACP) → Acyl carrier protein + 1,2-dihexadecanoyl-sn-glycerol 3-phosphate | cytosol | 2.3.1.51 | WP_026545807.1 | -
Glycerol-3-phosphate acyltransferase (C18:0) | Glycerol 3-phosphate + Octadecanoyl-ACP (n-C18:0ACP) → 1-octadecanoyl-sn-glycerol 3-phosphate + Acyl carrier protein | cytosol | 2.3.1.15 | - | -
1-octadecanoyl-sn-glycerol 3-phosphate O-acyltransferase (n-C18:0) | 1-octadecanoyl-sn-glycerol 3-phosphate + Octadecanoyl-ACP (n-C18:0ACP) → Acyl carrier protein + 1,2-dioctadecanoyl-sn-glycerol 3-phosphate | cytosol | 2.3.1.51 | - | -
CDP-diacylglycerol synthetase (n-C18:0) | CTP + H+ + 1,2-dioctadecanoyl-sn-glycerol 3-phosphate → CDP-1,2-dioctadecanoylglycerol + Diphosphate | cytosol | 2.7.7.41 | - | -
Phosphatidylserine syntase (n-C18:0) | CDP-1,2-dioctadecanoylglycerol + L-Serine → CMP + H+ + Phosphatidylserine (dioctadecanoyl, n-C18:0) | cytosol | 2.7.8.8 | - | -
Phosphatidylserine decarboxylase (n-C18:0) | H+ + Phosphatidylserine (dioctadecanoyl, n-C18:0) → CO2 + Phosphatidylethanolamine (dioctadecanoyl, n-C18:0) | cytosol | 4.1.1.65 | - | -
Glycerol-3-phosphate dehydrogenase (NAD) | Glycerol 3-phosphate + NAD+ ⇌ Dihydroxyacetone phosphate + H+ + NADH | cytosol | 1.1.1.94 | WP_090584175.1 or WP_090584971.1 or WP_090585426.1 or WP_090587918.1 | -
Lysophospholipase L2 (2-acylglycerophosphoethanolamine, n-C18:0) | 2-Acyl-sn-glycero-3-phosphoethanolamine (n-C18:0) + H2O → Sn-Glycero-3-phosphoethanolamine + H+ + Octadecanoate (n-C18:0) | cytosol | 3.1.1.5 | WP_090587759.1 | -
Lysophospholipase L2 (2-acylglycerophosphoglycerol, n-C16:0) | 2-Acyl-sn-glycero-3-phosphoglycerol (n-C16:0) + H2O → Glycerophosphoglycerol + H+ + Hexadecanoate (n-C16:0) | cytosol | - | - | -
Glycerophosphodiester phosphodiesterase (Glycerophosphoglycerol) | Glycerophosphoglycerol + H2O → Glycerol + Glycerol 3-phosphate + H+ | cytosol | 3.1.4.46 | WP_090585626.1 | -
Phosphatidate phosphatase (periplasmic, n-C14:1) | H2O + 1,2-ditetradec-7-enoyl-sn-glycerol 3-phosphate → 1,2-Diacyl-sn-glycerol (ditetradec-7-enoyl, n-C14:1) + Phosphate | periplasm | - | - | -
Phosphatidylglycerol phosphate phosphatase (periplasm, n-C16:0) | H2O + Phosphatidylglycerophosphate (dihexadecanoyl, n-C16:0) → Phosphatidylglycerol (dihexadecanoyl, n-C16:0) + Phosphate | periplasm | 3.1.3.27 | - | -
Phospholipase A1 (phosphatidylglycerol, n-C16:0) (periplasm) | H2O + Phosphatidylglycerol (dihexadecanoyl, n-C16:0) → 2-Acyl-sn-glycero-3-phosphoglycerol (n-C16:0) + H+ + Hexadecanoate (n-C16:0) | periplasm | - | - | -
Phospholipase A1 (phosphatidylethanolamine, n-C12:0) (periplasm) | H2O + Phosphatidylethanolamine (didodecanoyl, n-C12:0) → 2-Acyl-sn-glycero-3-phosphoethanolamine (n-C12:0) + Dodecanoate (n-C12:0) + H+ | periplasm | - | - | -
Phospholipase A1 (phosphatidylethanolamine, n-C14:0) (periplasm) | H2O + Phosphatidylethanolamine (ditetradecanoyl, n-C14:0) → 2-Acyl-sn-glycero-3-phosphoethanolamine (n-C14:0) + H+ + Tetradecanoate (n-C14:0) | periplasm | - | - | -
Phospholipase A1 (phosphatidylethanolamine, n-C14:1) (periplasm) | H2O + Phosphatidylethanolamine (ditetradec-7-enoyl, n-C14:1) → 2-Acyl-sn-glycero-3-phosphoethanolamine (n-C14:1) + H+ + Tetradecenoate (n-C14:1) | periplasm | - | - | -
Phospholipase A1 (phosphatidylethanolamine, n-C16:0) (periplasm) | H2O + Phosphatidylethanolamine (dihexadecanoyl, n-C16:0) → 2-Acyl-sn-glycero-3-phosphoethanolamine (n-C16:0) + H+ + Hexadecanoate (n-C16:0) | periplasm | 3.1.1.32 | - | -
Phospholipase A1 (phosphatidylethanolamine, n-C16:1) (periplasm) | H2O + Phosphatidylethanolamine (dihexadec-9enoyl, n-C16:1) → 2-Acyl-sn-glycero-3-phosphoethanolamine (n-C16:1) + H+ + Hexadecenoate (n-C16:1) | periplasm | - | - | -
Phospholipase A1 (phosphatidylethanolamine, n-C18:0) (periplasm) | H2O + Phosphatidylethanolamine (dioctadecanoyl, n-C18:0) → 2-Acyl-sn-glycero-3-phosphoethanolamine (n-C18:0) + H+ + Octadecanoate (n-C18:0) | periplasm | 3.1.1.32 | - | -
Phospholipase A1 (phosphatidylethanolamine, n-C18:1) (periplasm) | H2O + Phosphatidylethanolamine (dioctadec-11-enoyl, n-C18:1) → 2-Acyl-sn-glycero-3-phosphoethanolamine (n-C18:1) + H+ + Octadecenoate (n-C18:1) | periplasm | - | - | -
Phospholipase A1 (phosphatidylglycerol, n-C14:1) (periplasm) | H2O + Phosphatidylglycerol (ditetradec-7-enoyl, n-C14:1) → 2-Acyl-sn-glycero-3-phosphoglycerol (n-C14:1) + H+ + Tetradecenoate (n-C14:1) | periplasm | - | - | -
Sulfite reductase | 5 H+ + 3 NADH + Sulfite → 3 H2O + Hydrogen sulfide + 3 NAD+ | cytosol | - | - | -
Cardiolipin hydrolase (periplasm, n-C12:0) | Cardiolipin (tetradodecanoyl, n-C12:0) + H2O → H+ + 1,2-didodecanoyl-sn-glycerol 3-phosphate + Phosphatidylglycerol (didodecanoyl, n-C12:0) | periplasm | - | - | -
Phosphatidate phosphatase (periplasmic, n-C12:0) | H2O + 1,2-didodecanoyl-sn-glycerol 3-phosphate → 1,2-Diacyl-sn-glycerol (didodecanoyl, n-C12:0) + Phosphate | periplasm | - | - | -
Cardiolipin synthase (periplasmic, n-C12:0) | 2 Phosphatidylglycerol (didodecanoyl, n-C12:0) ⇌ Cardiolipin (tetradodecanoyl, n-C12:0) + Glycerol | periplasm | - | - | -
Cardiolipin synthase (periplasmic, n-C14:0) | 2 Phosphatidylglycerol (ditetradecanoyl, n-C14:0) ⇌ Cardiolipin (tetratetradecanoyl, n-C14:0) + Glycerol | periplasm | - | - | -
Cardiolipin hydrolase (periplasm, n-C14:0) | Cardiolipin (tetratetradecanoyl, n-C14:0) + H2O → H+ + 1,2-ditetradecanoyl-sn-glycerol 3-phosphate + Phosphatidylglycerol (ditetradecanoyl, n-C14:0) | periplasm | - | - | -
Phosphatidate phosphatase (periplasmic, n-C14:0) | H2O + 1,2-ditetradecanoyl-sn-glycerol 3-phosphate → 1,2-Diacyl-sn-glycerol (ditetradecanoyl, n-C14:0) + Phosphate | periplasm | - | - | -
Cardiolipin synthase (periplasmic, n-C16:1) | 2 Phosphatidylglycerol (dihexadec-9-enoyl, n-C16:1) ⇌ Cardiolipin (tetrahexadec-9-enoyl, n-C16:1) + Glycerol | periplasm | - | - | -
Cardiolipin hydrolase (periplasm, n-C16:1) | Cardiolipin (tetrahexadec-9-enoyl, n-C16:1) + H2O → H+ + 1,2-dihexadec-9-enoyl-sn-glycerol 3-phosphate + Phosphatidylglycerol (dihexadec-9-enoyl, n-C16:1) | periplasm | - | - | -
Phosphatidate phosphatase (periplasmic, n-C16:1) | H2O + 1,2-dihexadec-9-enoyl-sn-glycerol 3-phosphate → 1,2-Diacyl-sn-glycerol (dihexadec-9-enoyl, n-C16:1) + Phosphate | periplasm | - | - | -

Genes: WP_026545807.1, WP_090585621.1, WP_090584450.1, WP_090584553.1, WP_090586273.1, WP_090585372.1, WP_090584175.1, WP_090584971.1, WP_090585426.1, WP_090587918.1, WP_090585626.1, WP_090586314.1, WP_090587626.1, WP_090587759.1, WP_084033728.1, WP_090585287.1

Subsystem: Glycerophospholipid metabolism